Pathway: Lipoic acid metabolism - Telmatocola sphagniphila
KEGG pathway tsph00785
Organism: Telmatocola sphagniphila (Prokaryotes > Bacteria > Planctomycetota > Telmatocola)
Derived from the reference map by orthology, which does not show that the pathway is active here.
Class: Metabolism > Metabolism of cofactors and vitamins

Pyruvate oxidation, pyruvate => acetyl-CoA (module M00307, complete in this genome)
1) Pyruvate + Thiamin diphosphate => 2-(alpha-Hydroxyethyl)thiamine diphosphate. Pyruvate + Thiamin diphosphate <=> 2-(alpha-Hydroxyethyl)thiamine diphosphate + CO2 (R00014, EC 1.2.4.1). Catalysed by pyruvate dehydrogenase E1 component: aceE (KIH39_12240).
2) 2-(alpha-Hydroxyethyl)thiamine diphosphate + Enzyme N6-(lipoyl)lysine <=> [Dihydrolipoyllysine-residue acetyltransferase] S-acetyldihydrolipoyllysine + Thiamin diphosphate (R03270, EC 1.2.4.1). Catalysed by pyruvate dehydrogenase E1 component: aceE.
3) [Dihydrolipoyllysine-residue acetyltransferase] S-acetyldihydrolipoyllysine => Acetyl-CoA + Enzyme N6-(dihydrolipoyl)lysine. Acetyl-CoA + Enzyme N6-(dihydrolipoyl)lysine <=> CoA + [Dihydrolipoyllysine-residue acetyltransferase] S-acetyldihydrolipoyllysine (R02569, EC 2.3.1.12). Catalysed by pyruvate dehydrogenase E2 component (dihydrolipoyllysine-residue acetyltransferase): KIH39_12245, KIH39_12955.
  Alternative to steps 1-3: Pyruvate => Acetyl-CoA. Pyruvate + CoA + NAD+ <=> Acetyl-CoA + CO2 + NADH + H+ (R00209, EC 1.2.1.104). Catalysed by pyruvate dehydrogenase E1 component: aceE; dihydrolipoyl dehydrogenase: lpdA (KIH39_12255), lpdA (KIH39_24645); pyruvate dehydrogenase E2 component (dihydrolipoyllysine-residue acetyltransferase): KIH39_12245, KIH39_12955.
4) Enzyme N6-(dihydrolipoyl)lysine <=> Enzyme N6-(lipoyl)lysine. Enzyme N6-(dihydrolipoyl)lysine + NAD+ <=> Enzyme N6-(lipoyl)lysine + NADH + H+ (R07618, EC 1.8.1.4). Catalysed by dihydrolipoyl dehydrogenase: lpdA.

Glycine cleavage system (module M00621, complete in this genome)
1) Glycine + Lipoylprotein <=> [Protein]-S8-aminomethyldihydrolipoyllysine + CO2 (R03425, EC 1.4.4.2). Catalysed by glycine cleavage system P protein (glycine dehydrogenase) subunit 1: gcvPA (KIH39_14865); glycine cleavage system P protein (glycine dehydrogenase) subunit 2: gcvPB (KIH39_14875).
2) [Protein]-S8-aminomethyldihydrolipoyllysine + Tetrahydrofolate <=> Dihydrolipoylprotein + 5,10-Methylenetetrahydrofolate + Ammonia (R04125, EC 2.1.2.10). Catalysed by glycine cleavage system T protein (aminomethyltransferase): gcvT (KIH39_14855).
3) Dihydrolipoylprotein <=> Lipoylprotein. Dihydrolipoylprotein + NAD+ <=> Lipoylprotein + NADH + H+ (R03815, EC 1.8.1.4). Catalysed by dihydrolipoyl dehydrogenase: lpdA.
4) From the substrate of step 2: Glycine + Tetrahydrofolate => Ammonia + 5,10-Methylenetetrahydrofolate. Glycine + Tetrahydrofolate + NAD+ <=> 5,10-Methylenetetrahydrofolate + Ammonia + CO2 + NADH + H+ (R01221, EC 1.4.1.27). Catalysed by glycine cleavage system P protein (glycine dehydrogenase) subunit 1: gcvPA; glycine cleavage system P protein (glycine dehydrogenase) subunit 2: gcvPB; dihydrolipoyl dehydrogenase: lpdA; glycine cleavage system T protein (aminomethyltransferase): gcvT; glycine cleavage system H protein: KIH39_14615, gcvH (KIH39_14860).

Lipoic acid biosynthesis, plants and bacteria, octanoyl-ACP => dihydrolipoyl-E2/H (module M00881, partly present)
1) Octanoyl-[acp] => [Lipoyl-carrier protein E2]-N6-octanoyl-L-lysine. Reaction R12427. No gene is listed for this step.
2) [Lipoyl-carrier protein E2]-N6-octanoyl-L-lysine => Enzyme N6-(dihydrolipoyl)lysine. [Lipoyl-carrier protein E2]-N6-octanoyl-L-lysine + [Fe-S] cluster scaffold protein carrying a [4Fe-4S]2+ cluster + 2 S-Adenosyl-L-methionine + 2 Reduced [2Fe-2S] ferredoxin + 8 H+ <=> Enzyme N6-(dihydrolipoyl)lysine + [Fe-S] cluster scaffold protein + 2 Hydrogen sulfide + 4 Fe2+ + 2 L-Methionine + 2 5'-Deoxyadenosine + 2 Oxidized [2Fe-2S] ferredoxin (R12423, EC 2.8.1.8). Catalysed by lipoyl synthase: lipA (KIH39_19880).
3) From the substrate of step 1: Octanoyl-[acp] => [Glycine cleavage system H]-N6-octanoyl-L-lysine. Reaction R12428. No gene is listed for this step.
4) [Glycine cleavage system H]-N6-octanoyl-L-lysine => Dihydrolipoylprotein. [Glycine cleavage system H]-N6-octanoyl-L-lysine + [Fe-S] cluster scaffold protein carrying a [4Fe-4S]2+ cluster + 2 S-Adenosyl-L-methionine + 2 Reduced [2Fe-2S] ferredoxin + 8 H+ <=> Dihydrolipoylprotein + [Fe-S] cluster scaffold protein + 2 Hydrogen sulfide + 4 Fe2+ + 2 L-Methionine + 2 5'-Deoxyadenosine + 2 Oxidized [2Fe-2S] ferredoxin (R12424, EC 2.8.1.8). Catalysed by lipoyl synthase: lipA.

Further reactions
  2-Oxoglutarate + Thiamin diphosphate => 3-Carboxy-1-hydroxypropyl-ThPP. 2-Oxoglutarate + Thiamin diphosphate <=> 3-Carboxy-1-hydroxypropyl-ThPP + CO2 (R00621, EC 1.2.4.2). Catalysed by multifunctional 2-oxoglutarate metabolism enzyme: KIH39_24635.
  3-Carboxy-1-hydroxypropyl-ThPP + Enzyme N6-(lipoyl)lysine <=> [Dihydrolipoyllysine-residue succinyltransferase] S-succinyldihydrolipoyllysine + Thiamin diphosphate (R03316, EC 1.2.4.2). Catalysed by multifunctional 2-oxoglutarate metabolism enzyme: KIH39_24635.
  Links Thiamin diphosphate + 3-Methyl-2-oxobutanoic acid and 2-Methyl-1-hydroxypropyl-ThPP. 3-Methyl-2-oxobutanoic acid + Thiamin diphosphate <=> 2-Methyl-1-hydroxypropyl-ThPP + CO2 (R07599, EC 1.2.4.4). Catalysed by 2-oxoisovalerate dehydrogenase E1 component subunit alpha: KIH39_12965; 2-oxoisovalerate dehydrogenase E1 component subunit beta: KIH39_12960.
  Links 2-Methyl-1-hydroxypropyl-ThPP + Enzyme N6-(lipoyl)lysine and Thiamin diphosphate + [Dihydrolipoyllysine-residue (2-methylpropanoyl)transferase] S-(2-methylpropanoyl)dihydrolipoyllysine. 2-Methyl-1-hydroxypropyl-ThPP + Enzyme N6-(lipoyl)lysine <=> [Dihydrolipoyllysine-residue (2-methylpropanoyl)transferase] S-(2-methylpropanoyl)dihydrolipoyllysine + Thiamin diphosphate (R07600, EC 1.2.4.4). Catalysed by 2-oxoisovalerate dehydrogenase E1 component subunit alpha: KIH39_12965; 2-oxoisovalerate dehydrogenase E1 component subunit beta: KIH39_12960.
  Links Thiamin diphosphate + 4-Methyl-2-oxopentanoate and 3-Methyl-1-hydroxybutyl-ThPP. 4-Methyl-2-oxopentanoate + Thiamin diphosphate <=> 3-Methyl-1-hydroxybutyl-ThPP + CO2 (R07601, EC 1.2.4.4). Catalysed by 2-oxoisovalerate dehydrogenase E1 component subunit alpha: KIH39_12965; 2-oxoisovalerate dehydrogenase E1 component subunit beta: KIH39_12960.
  Links 3-Methyl-1-hydroxybutyl-ThPP + Enzyme N6-(lipoyl)lysine and Thiamin diphosphate + [Dihydrolipoyllysine-residue (2-methylpropanoyl)transferase] S-(3-methylbutanoyl)dihydrolipoyllysine. 3-Methyl-1-hydroxybutyl-ThPP + Enzyme N6-(lipoyl)lysine <=> [Dihydrolipoyllysine-residue (2-methylpropanoyl)transferase] S-(3-methylbutanoyl)dihydrolipoyllysine + Thiamin diphosphate (R07602, EC 1.2.4.4). Catalysed by 2-oxoisovalerate dehydrogenase E1 component subunit alpha: KIH39_12965; 2-oxoisovalerate dehydrogenase E1 component subunit beta: KIH39_12960.
  Links Thiamin diphosphate + (S)-3-Methyl-2-oxopentanoic acid and 2-Methyl-1-hydroxybutyl-ThPP. (S)-3-Methyl-2-oxopentanoic acid + Thiamin diphosphate <=> 2-Methyl-1-hydroxybutyl-ThPP + CO2 (R07603, EC 1.2.4.4). Catalysed by 2-oxoisovalerate dehydrogenase E1 component subunit alpha: KIH39_12965; 2-oxoisovalerate dehydrogenase E1 component subunit beta: KIH39_12960.
  Links 2-Methyl-1-hydroxybutyl-ThPP + Enzyme N6-(lipoyl)lysine and Thiamin diphosphate + [Dihydrolipoyllysine-residue (2-methylpropanoyl)transferase] S-(2-methylbutanoyl)dihydrolipoyllysine. 2-Methyl-1-hydroxybutyl-ThPP + Enzyme N6-(lipoyl)lysine <=> [Dihydrolipoyllysine-residue (2-methylpropanoyl)transferase] S-(2-methylbutanoyl)dihydrolipoyllysine + Thiamin diphosphate (R07604, EC 1.2.4.4). Catalysed by 2-oxoisovalerate dehydrogenase E1 component subunit alpha: KIH39_12965; 2-oxoisovalerate dehydrogenase E1 component subunit beta: KIH39_12960.
  [Dihydrolipoyllysine-residue succinyltransferase] S-glutaryldihydrolipoyllysine => Enzyme N6-(dihydrolipoyl)lysine + Glutaryl-CoA. Glutaryl-CoA + Enzyme N6-(dihydrolipoyl)lysine <=> CoA + [Dihydrolipoyllysine-residue succinyltransferase] S-glutaryldihydrolipoyllysine (R02571, EC 2.3.1.61). Catalysed by 2-oxoglutarate dehydrogenase E2 component (dihydrolipoamide succinyltransferase): odhB (KIH39_24640).
  [Dihydrolipoyllysine-residue succinyltransferase] S-succinyldihydrolipoyllysine => Succinyl-CoA + Enzyme N6-(dihydrolipoyl)lysine. Succinyl-CoA + Enzyme N6-(dihydrolipoyl)lysine <=> CoA + [Dihydrolipoyllysine-residue succinyltransferase] S-succinyldihydrolipoyllysine (R02570, EC 2.3.1.61). Catalysed by 2-oxoglutarate dehydrogenase E2 component (dihydrolipoamide succinyltransferase): odhB; multifunctional 2-oxoglutarate metabolism enzyme: KIH39_24635.
  (R)-Lipoate => Lipoyl-AMP. ATP + (R)-Lipoate <=> Diphosphate + Lipoyl-AMP (R07770, EC 6.3.1.20). Catalysed by lipoate---protein ligase: KIH39_14705.
  Octanoic acid => [Lipoyl-carrier protein E2]-N6-octanoyl-L-lysine. ATP + Octanoic acid + Lipoyl-carrier protein E2 <=> [Lipoyl-carrier protein E2]-N6-octanoyl-L-lysine + AMP + Diphosphate (R12429, EC 6.3.1.20). Catalysed by lipoate---protein ligase: KIH39_14705.
  (R)-Lipoate => Lipoylprotein. ATP + (R)-Lipoate + Glycine cleavage system H <=> Lipoylprotein + AMP + Diphosphate (R12433, EC 6.3.1.20). Catalysed by lipoate---protein ligase: KIH39_14705.
  Dihydrolipoate => Dihydrolipoyl-AMP. ATP + Dihydrolipoate <=> Dihydrolipoyl-AMP + Diphosphate (R12434). Catalysed by lipoate---protein ligase: KIH39_14705.
  (R)-Lipoate => Enzyme N6-(lipoyl)lysine. ATP + (R)-Lipoate + Lipoyl-carrier protein E2 <=> Enzyme N6-(lipoyl)lysine + AMP + Diphosphate (R12449, EC 6.3.1.20). Catalysed by lipoate---protein ligase: KIH39_14705.

Compounds on the reference map, across all species
CO2; Ammonia; Pyruvate; Acetyl-CoA; 2-Oxoglutarate; Glycine; Thiamin diphosphate; Succinyl-CoA; Tetrahydrofolate; 3-Methyl-2-oxobutanoic acid; 5,10-Methylenetetrahydrofolate; 4-Methyl-2-oxopentanoate; 2-Oxoadipate; Glutaryl-CoA; 2-Methylpropanoyl-CoA; (S)-3-Methyl-2-oxopentanoic acid; [Protein]-S8-aminomethyldihydrolipoyllysine; Octanoyl-CoA; Lipoylprotein; Dihydrolipoate; 3-Methylbutanoyl-CoA; Dihydrolipoylprotein; 2-(alpha-Hydroxyethyl)thiamine diphosphate; 3-Carboxy-1-hydroxypropyl-ThPP; Octanoyl-[acp]; [Dihydrolipoyllysine-residue succinyltransferase] S-glutaryldihydrolipoyllysine; Octanoic acid; Enzyme N6-(lipoyl)lysine; Enzyme N6-(dihydrolipoyl)lysine; 3-Methyl-1-hydroxybutyl-ThPP; [Dihydrolipoyllysine-residue (2-methylpropanoyl)transferase] S-(3-methylbutanoyl)dihydrolipoyllysine; 2-Methyl-1-hydroxypropyl-ThPP; [Dihydrolipoyllysine-residue (2-methylpropanoyl)transferase] S-(2-methylpropanoyl)dihydrolipoyllysine; 2-Methyl-1-hydroxybutyl-ThPP; [Dihydrolipoyllysine-residue (2-methylpropanoyl)transferase] S-(2-methylbutanoyl)dihydrolipoyllysine; (S)-2-Methylbutanoyl-CoA; Lipoyl-AMP; (R)-Lipoate; [Dihydrolipoyllysine-residue succinyltransferase] S-succinyldihydrolipoyllysine; [Dihydrolipoyllysine-residue acetyltransferase] S-acetyldihydrolipoyllysine; [Glycine cleavage system H]-N6-octanoyl-L-lysine; [Lipoyl-carrier protein E2]-N6-octanoyl-L-lysine; Dihydrolipoyl-AMP; 4-Carboxy-1-hydroxybutyryl-ThPP

Modules complete in this genome
  Glycine cleavage system (M00621)
  Pyruvate oxidation, pyruvate => acetyl-CoA (M00307)

Related pathways
  Citrate cycle (TCA cycle); Fatty acid biosynthesis; Glycine, serine and threonine metabolism; Valine, leucine and isoleucine degradation; Lysine degradation; Pyruvate metabolism
